1354300.3 (emmamglass/ProbioticsAndWomensHealth): Valine, leucine and isoleucine degradation
Organism: Peptoniphilus mikwangii
9 reactions and 4 genes.
The model file names no subsystems; reactions are grouped by the subsystem or pathway that their identifiers have in BiGG, VMH, KEGG or MetaCyc, so a group may be only a fragment of its pathway.
Gene identifiers with a prefix, such as pmut:DPM13_17585, appear to be sequence matches in KEGG and can belong to other species.

1. 3-Hydroxy-2-methylpropanoate:NAD+ oxidoreductase, EC 1.1.1.31, 1.1.1.35
   (2R)-3-hydroxy-2-methylpropanoate + NAD <=> (2S)-2-methyl-3-oxopropanoate + NADH + H+  (cytosol)
   Genes: pmut:DPM13_17585

2. (S)-3-Hydroxyisobutyryl-CoA hydro-lyase, EC 4.2.1.17
   Methacrylyl-CoA + H2O <=> (S)-3-Hydroxyisobutyryl-CoA  (cytosol)
   Genes: bmur:ABE28_004470

3. Enoyl-Coa Hydratase, 3-Hydroxyisovaleryl-Coa Forming, EC 4.2.1.17
   Dimethylacryloyl-CoA + H2O <=> 3-Hydroxyisovaleryl-CoA  (cytosol)
   Genes: bmur:ABE28_004470

4. Unsaturated Acyl-Coa Hydratase, EC 4.2.1.17
   2-methyl-3-hydroxy-butyryl-CoA <=> Tiglyl-CoA + H2O  (cytosol)
   Genes: bmur:ABE28_004470

5. (S)-Methylmalonate semialdehyde:NAD+ oxidoreductase, EC 1.2.1.3
   3-Oxo-2-methylpropanoate + H2O + NAD <=> Methylmalonate + NADH + 2 H+  (cytosol)
   Genes: faa:HMPREF0389_01027

6. 3-methyl-2-oxobutanoate dehydrogenase, 4-Methyl-2-oxopentanoate transforming, EC 1.2.4.4
   4MOP + TPP + H+ <=> 3-Methyl-1-hydroxybutyl-TPP + CO2  (cytosol)
   Genes: vbs:EGM51_15505

7. 3-methyl-2-oxobutanoate dehydrogenase, 3-Methyl-2-oxopentanoate transforming, EC 1.2.4.4
   3MOP + TPP + H+ <=> 2-Methyl-1-hydroxybutyl-TPP + CO2  (cytosol)
   Genes: vbs:EGM51_15505

8. 3-methyl-2-oxobutanoate dehydrogenase, 2-Methyl-1-hydroxypropyl-ThPP transforming, EC 1.2.4.4
   2-Methyl-1-hydroxypropyl-TPP + Lipoamide <=> TPP + S-(2-Methylpropionyl)-dihydrolipoamide  (cytosol)
   Genes: vbs:EGM51_15505

9. 3-methyl-2-oxobutanoate dehydrogenase, EC 1.2.4.4
   TPP + H+ + 3-Methyl-2-oxobutanoate <=> CO2 + 2-Methyl-1-hydroxypropyl-TPP  (cytosol)
   Genes: vbs:EGM51_15505